L-lysine biosynthesis via DAP pathway in Aquisalinus flavus

Class: Amino-acid biosynthesis. Proteins placed by automatic annotation (unreviewed entries).

Sub-pathway: (S)-tetrahydrodipicolinate from L-aspartate
Step 1 of 4: aspartate kinase (EC 2.7.2.4). Genes: GCM10011342_11720 (A0A8J2V2K7)
  L-aspartate + ATP = 4-phospho-L-aspartate + ADP [RHEA:23776]
Step 2 of 4: aspartate-semialdehyde dehydrogenase (EC 1.2.1.11). Genes: asd (GCM10011342_17140, A0A8J2V1L6)
  L-aspartate 4-semialdehyde + phosphate + NADP(+) = 4-phospho-L-aspartate + NADPH + H(+) [RHEA:24284]
Step 3 of 4: 4-hydroxy-tetrahydrodipicolinate synthase (EC 4.3.3.7). Genes: dapA (GCM10011342_09740, A0A8J2V782)
  L-aspartate 4-semialdehyde + pyruvate = (2S,4S)-4-hydroxy-2,3,4,5-tetrahydrodipicolinate + H2O + H(+) [RHEA:34171]
Step 4 of 4: 4-hydroxy-tetrahydrodipicolinate reductase (EC 1.17.1.8). Genes: dapB (GCM10011342_23420, A0A8J2V3B2)
  (S)-2,3,4,5-tetrahydrodipicolinate + NADP(+) + H2O = (2S,4S)-4-hydroxy-2,3,4,5-tetrahydrodipicolinate + NADPH + H(+) [RHEA:35331]
  (S)-2,3,4,5-tetrahydrodipicolinate + NAD(+) + H2O = (2S,4S)-4-hydroxy-2,3,4,5-tetrahydrodipicolinate + NADH + H(+) [RHEA:35323]

Sub-pathway: LL-2,6-diaminopimelate from (S)-tetrahydrodipicolinate (succinylase route)
Step 1 of 3: 2,3,4,5-tetrahydropyridine-2,6-dicarboxylate N-succinyltransferase (EC 2.3.1.117). Genes: dapD (GCM10011342_27570, A0A8J2V574)
  (S)-2,3,4,5-tetrahydrodipicolinate + succinyl-CoA + H2O = (S)-2-succinylamino-6-oxoheptanedioate + CoA [RHEA:17325]
Step 3 of 3: succinyl-diaminopimelate desuccinylase (EC 3.5.1.18). Genes: dapE (GCM10011342_27490, A0A8J2V297)
  N-succinyl-(2S,6S)-2,6-diaminopimelate + H2O = (2S,6S)-2,6-diaminopimelate + succinate [RHEA:22608]

Sub-pathway: DL-2,6-diaminopimelate from LL-2,6-diaminopimelate
Step 1 of 1: diaminopimelate epimerase (EC 5.1.1.7). Genes: dapF (GCM10011342_23200, A0A8J2V644)
  (2S,6S)-2,6-diaminopimelate = meso-2,6-diaminopimelate [RHEA:15393]

Sub-pathway: L-lysine from DL-2,6-diaminopimelate
Step 1 of 1: diaminopimelate decarboxylase (EC 4.1.1.20). Genes: lysA (GCM10011342_03210, A0A8J2Y632)
  meso-2,6-diaminopimelate + H(+) = L-lysine + CO2 [RHEA:15101]
